A KEGG organism pathway
Organism: Neomoorella thermoacetica DSM 2955 (Prokaryotes > Bacteria > Clostridia > Neomoorella)
The steps and any description are KEGG's general ones. This genome's genes are matched to them by orthology.

Reaction sequence 1
1) D-Fructose 6-phosphate => D-Glucosamine 6-phosphate. L-Glutamine + D-Fructose 6-phosphate <=> L-Glutamate + D-Glucosamine 6-phosphate (R00768, EC 2.6.1.16). Catalysed by glutamine---fructose-6-phosphate transaminase (isomerizing): glmS (MOTHA_c23840).
2) D-Glucosamine 6-phosphate <=> alpha-D-Glucosamine 1-phosphate. alpha-D-Glucosamine 1-phosphate <=> D-Glucosamine 6-phosphate (R02060, EC 5.4.2.10). Catalysed by phosphoglucosamine mutase: glmM (MOTHA_c23850).
3) alpha-D-Glucosamine 1-phosphate => N-Acetyl-alpha-D-glucosamine 1-phosphate. Acetyl-CoA + alpha-D-Glucosamine 1-phosphate <=> CoA + N-Acetyl-alpha-D-glucosamine 1-phosphate (R05332, EC 2.3.1.157). Catalysed by bifunctional UDP-N-acetylglucosamine pyrophosphorylase / glucosamine-1-phosphate N-acetyltransferase: glmU (MOTHA_c00790).
4) N-Acetyl-alpha-D-glucosamine 1-phosphate => UDP-N-acetyl-alpha-D-glucosamine. UTP + N-Acetyl-alpha-D-glucosamine 1-phosphate <=> Diphosphate + UDP-N-acetyl-alpha-D-glucosamine (R00416, EC 2.7.7.23). Catalysed by bifunctional UDP-N-acetylglucosamine pyrophosphorylase / glucosamine-1-phosphate N-acetyltransferase: glmU.
5) UDP-N-acetyl-alpha-D-glucosamine => UDP-N-acetyl-3-(1-carboxyvinyl)-D-glucosamine. Phosphoenolpyruvate + UDP-N-acetyl-alpha-D-glucosamine <=> UDP-N-acetyl-3-(1-carboxyvinyl)-D-glucosamine + Orthophosphate (R00660, EC 2.5.1.7). Catalysed by UDP-N-acetylglucosamine 1-carboxyvinyltransferase: murAA1 (MOTHA_c08860), murAA2 (MOTHA_c25260).
6) UDP-N-acetyl-3-(1-carboxyvinyl)-D-glucosamine => UDP-N-acetylmuramate. UDP-N-acetylmuramate + NAD+ <=> UDP-N-acetyl-3-(1-carboxyvinyl)-D-glucosamine + NADH + H+ (R03191, EC 1.3.1.98). Catalysed by UDP-N-acetylmuramate dehydrogenase: murB (MOTHA_c08850). Alternatively: UDP-N-acetylmuramate + NADP+ <=> UDP-N-acetyl-3-(1-carboxyvinyl)-D-glucosamine + NADPH + H+ (R03192, EC 1.3.1.98). Catalysed by UDP-N-acetylmuramate dehydrogenase: murB.

Reaction sequence 2
1) D-Fructose 6-phosphate <=> D-Mannose 6-phosphate. D-Mannose 6-phosphate <=> D-Fructose 6-phosphate (R00772, EC 5.3.1.8). Catalysed by glucose/mannose-6-phosphate isomerase: MOTHA_c06490.
2) D-Mannose 6-phosphate <=> D-Mannose 1-phosphate (R01818, EC 5.4.2.8). Catalysed by mannose-1-phosphate guanylyltransferase / phosphomannomutase: hddC (MOTHA_c20420).
3) D-Mannose 1-phosphate <=> GDP-mannose. GTP + D-Mannose 1-phosphate <=> Diphosphate + GDP-mannose (R00885, EC 2.7.7.13). Catalysed by mannose-1-phosphate guanylyltransferase / phosphomannomutase: hddC.

Reaction sequence 3 (genes listed for only part of it)
1) alpha-D-Glucose => alpha-D-Glucose 6-phosphate. ATP + alpha-D-Glucose <=> ADP + alpha-D-Glucose 6-phosphate (R01786, EC 2.7.1.2). Catalysed by glucokinase: glcK (MOTHA_c08720).
2) alpha-D-Glucose 6-phosphate <=> D-Glucose 1-phosphate. Reaction R00959. No gene is listed for this step.
3) D-Glucose 1-phosphate <=> UDP-glucose. UTP + D-Glucose 1-phosphate <=> Diphosphate + UDP-glucose (R00289, EC 2.7.7.9). Catalysed by UTP--glucose-1-phosphate uridylyltransferase: gtaB (MOTHA_c14410).

Further reactions
* alpha-D-Galactose 1-phosphate <=> UDP-alpha-D-galactose. UDP-glucose + alpha-D-Galactose 1-phosphate <=> D-Glucose 1-phosphate + UDP-alpha-D-galactose (R00955, EC 2.7.7.12). Catalysed by UDPglucose--hexose-1-phosphate uridylyltransferase: galT (MOTHA_c20530).
* UDP-glucose <=> UDP-alpha-D-galactose (R00291, EC 5.1.3.2). Catalysed by UDP-glucose 4-epimerase: galE1 (MOTHA_c07110), galE2 (MOTHA_c07190).
* UDP-N-acetyl-alpha-D-glucosamine <=> UDP-N-acetyl-D-mannosamine (R00420, EC 5.1.3.14). Catalysed by UDP-N-acetylglucosamine 2-epimerase (non-hydrolysing): mnaA (MOTHA_c25380).
* alpha-D-Glucose 6-phosphate <=> beta-D-Fructose 6-phosphate (R02740, EC 5.3.1.9). Catalysed by glucose-6-phosphate isomerase, archaeal: pgiA (MOTHA_c05380); glucose/mannose-6-phosphate isomerase: MOTHA_c06490.
* alpha-D-Glucose 6-phosphate <=> D-Fructose 6-phosphate (R13199, EC 5.3.1.9). Catalysed by glucose-6-phosphate isomerase, archaeal: pgiA; glucose/mannose-6-phosphate isomerase: MOTHA_c06490.

Other genes on the map
* legG (MOTHA_c07930): GDP/UDP-N,N'-diacetylbacillosamine 2-epimerase (hydrolyzing) [K18429; EC 3.2.1.184]
* legI (MOTHA_c07940): N,N'-diacetyllegionaminic acid synthase [K18430; EC 2.5.1.101]
* neuA (MOTHA_c07960): CMP-N,N'-diacetyllegionaminic acid synthase [K18431; EC 2.7.7.82]
* epsN (MOTHA_c07900): putative pyridoxal phosphate-dependent aminotransferase EpsN [K13010; EC 2.6.1.102]

This pathway is Amino sugar and nucleotide sugar metabolism - Neomoorella thermoacetica DSM 2955.
KEGG pathway mthz00520
Class: Metabolism > Glycan biosynthesis and metabolism

Modules complete in this genome
* UDP-GlcNAc biosynthesis, prokaryotes, Fru-6P => UDP-GlcNAc (M00909)
* UDP-MurNAc biosynthesis, Fru-6P => UDP-MurNAc (M00995)
* GDP-Man biosynthesis, Fru-6P => GDP-Man (M01000)
